9601 (GEMsforTrophicLevels): Fatty acid biosynthesis (unsaturated)
Organism: Pongo abelii
32 reactions and 15 genes.

1. HMR_2305, EC 2.3.1.199
   H+ + malonyl-CoA + oleoyl-CoA => 3-oxo-11-cis-eicosenoyl-CoA + CO2 + CoA  (cytosol)
   Genes: ELOVL1 or ELOVL3 or ENSPPYG00000015000 or ELOVL7 or ELOVL2 or ELOVL5 or ENSPPYG00000016794
   Evidence: PMID 10970790

2. HMR_2307, EC 1.1.1.330
   3-oxo-11-cis-eicosenoyl-CoA + H+ + NADPH => 3(S)-hydroxy-11-cis-eicosenoyl-CoA + NADP+  (cytosol)
   Genes: HSD17B12
   Evidence: PMID 10970790

3. HMR_2309, EC 4.2.1.134
   3(S)-hydroxy-11-cis-eicosenoyl-CoA => H2O + trans,cis-2,11-eicosadienoyl-CoA  (cytosol)
   Genes: HACD1 or HACD3 or ENSPPYG00000013472 or ENSPPYG00000016071 or HACD4
   Evidence: PMID 10970790

4. HMR_2311, EC 1.3.1.93
   H+ + NADPH + trans,cis-2,11-eicosadienoyl-CoA => (11Z)-eicosenoyl-CoA + NADP+  (cytosol)
   Genes: TECR or TECRL
   Evidence: PMID 10970790

5. HMR_2315, EC 2.3.1.199
   (11Z)-eicosenoyl-CoA + H+ + malonyl-CoA => 3-oxo-13cis-docosenoyl-CoA + CO2 + CoA  (cytosol)
   Genes: ELOVL1 or ELOVL3 or ENSPPYG00000015000 or ELOVL7 or ELOVL2 or ELOVL5 or ENSPPYG00000016794
   Evidence: PMID 10970790

6. HMR_2317, EC 1.1.1.330
   3-oxo-13cis-docosenoyl-CoA + H+ + NADPH => 3(S)-hydroxy-13-cis-docosenoyl-CoA + NADP+  (cytosol)
   Genes: HSD17B12
   Evidence: PMID 10970790

7. HMR_2319, EC 4.2.1.134
   3(S)-hydroxy-13-cis-docosenoyl-CoA => H2O + trans,cis-2,13-docosadienoyl-CoA  (cytosol)
   Genes: HACD1 or HACD3 or ENSPPYG00000013472 or ENSPPYG00000016071 or HACD4
   Evidence: PMID 10970790

8. HMR_2321, EC 1.3.1.93
   H+ + NADPH + trans,cis-2,13-docosadienoyl-CoA => (13Z)-docosenoyl-CoA + NADP+  (cytosol)
   Genes: TECR or TECRL
   Evidence: PMID 10970790

9. HMR_2324, EC 2.3.1.199
   (13Z)-docosenoyl-CoA + H+ + malonyl-CoA => 3-oxo-cis-15-tetracosaenoyl-CoA + CO2 + CoA  (cytosol)
   Genes: ELOVL1 or ELOVL3 or ENSPPYG00000015000 or ELOVL7 or ELOVL2 or ELOVL5 or ENSPPYG00000016794
   Evidence: PMID 10970790

10. HMR_2326, EC 1.1.1.330
   3-oxo-cis-15-tetracosaenoyl-CoA + H+ + NADPH => 3(S)-hydroxy-cis-15-tetracosaenoyl-CoA + NADP+  (cytosol)
   Genes: HSD17B12
   Evidence: PMID 10970790

11. HMR_2328, EC 4.2.1.134
   3(S)-hydroxy-cis-15-tetracosaenoyl-CoA => H2O + trans,cis-2,15-tetracosadienoyl-CoA  (cytosol)
   Genes: HACD1 or HACD3 or ENSPPYG00000013472 or ENSPPYG00000016071 or HACD4
   Evidence: PMID 10970790

12. HMR_2330, EC 1.3.1.93
   H+ + NADPH + trans,cis-2,15-tetracosadienoyl-CoA => (15Z)-tetracosenoyl-CoA + NADP+  (cytosol)
   Genes: TECR or TECRL
   Evidence: PMID 10970790

13. Very-Long-Chain 3-Oxoacyl Coenzyme A Synthase (HMR_2332), EC 2.3.1.199
   (15Z)-tetracosenoyl-CoA + H+ + malonyl-CoA => 3-oxo-hexacosenoyl-CoA + CO2 + CoA  (cytosol)
   Genes: ELOVL1 or ELOVL3 or ENSPPYG00000015000 or ELOVL7 or ELOVL2 or ELOVL5 or ENSPPYG00000016794
   Evidence: PMID 10970790

14. Very-Long-Chain 3-Oxoacyl Coenzyme A Reductase (HMR_2334), EC 1.1.1.330
   3-oxo-hexacosenoyl-CoA + H+ + NADPH => 3(S)-hydroxy-hexacosenoyl-CoA + NADP+  (cytosol)
   Genes: HSD17B12
   Evidence: PMID 10970790

15. Very-Long-Chain (3R)-3-Hydroxyacyl Coenzyme A Dehydratase (HMR_2336), EC 4.2.1.134
   3(S)-hydroxy-hexacosenoyl-CoA => H2O + trans,cis-2,17-hexacosadienoyl-CoA  (cytosol)
   Genes: HACD1 or HACD3 or ENSPPYG00000013472 or ENSPPYG00000016071 or HACD4
   Evidence: PMID 10970790

16. Very-Long-Chain Enoyl Coenzyme A Reductase (HMR_2338), EC 1.3.1.93
   H+ + NADPH + trans,cis-2,17-hexacosadienoyl-CoA => hexacosenoyl-CoA + NADP+  (cytosol)
   Genes: TECR or TECRL
   Evidence: PMID 10970790

17. Very-Long-Chain 3-Oxoacyl Coenzyme A Synthase (HMR_2342), EC 2.3.1.199
   cis-vaccenoyl-CoA + H+ + malonyl-CoA => 3-oxo-13-cis-eicosenoyl-CoA + CO2 + CoA  (cytosol)
   Genes: ELOVL1 or ELOVL3 or ENSPPYG00000015000 or ELOVL7 or ELOVL2 or ELOVL5 or ENSPPYG00000016794
   Evidence: PMID 10970790

18. Very-Long-Chain 3-Oxoacyl Coenzyme A Reductase (HMR_2343), EC 1.1.1.330
   3-oxo-13-cis-eicosenoyl-CoA + H+ + NADPH => 3(S)-hydroxy-13-cis-eicosenoyl-CoA + NADP+  (cytosol)
   Genes: HSD17B12
   Evidence: PMID 10970790

19. Very-Long-Chain (3R)-3-Hydroxyacyl Coenzyme A Dehydratase (HMR_2344), EC 4.2.1.134
   3(S)-hydroxy-13-cis-eicosenoyl-CoA => H2O + trans,cis-2,13-eicosadienoyl-CoA  (cytosol)
   Genes: HACD1 or HACD3 or ENSPPYG00000013472 or ENSPPYG00000016071 or HACD4
   Evidence: PMID 10970790

20. Very-Long-Chain Enoyl Coenzyme A Reductase (HMR_2345), EC 1.3.1.93
   H+ + NADPH + trans,cis-2,13-eicosadienoyl-CoA => (13Z)-eicosenoyl-CoA + NADP+  (cytosol)
   Genes: TECR or TECRL
   Evidence: PMID 10970790

21. Very-Long-Chain 3-Oxoacyl Coenzyme A Synthase (HMR_2347), EC 2.3.1.199
   (7Z)-octadecenoyl-CoA + H+ + malonyl-CoA => 3-oxo-9-cis-eicosenoyl-CoA + CO2 + CoA  (cytosol)
   Genes: ELOVL1 or ELOVL3 or ENSPPYG00000015000 or ELOVL7 or ELOVL2 or ELOVL5 or ENSPPYG00000016794
   Evidence: PMID 10970790

22. Very-Long-Chain 3-Oxoacyl Coenzyme A Reductase (HMR_2348), EC 1.1.1.330
   3-oxo-9-cis-eicosenoyl-CoA + H+ + NADPH => 3(S)-hydroxy-9-cis-eicosenoyl-CoA + NADP+  (cytosol)
   Genes: HSD17B12
   Evidence: PMID 10970790

23. Very-Long-Chain (3R)-3-Hydroxyacyl Coenzyme A Dehydratase (HMR_2349), EC 4.2.1.134
   3(S)-hydroxy-9-cis-eicosenoyl-CoA => H2O + trans,cis-2,9-eicosadienoyl-CoA  (cytosol)
   Genes: HACD1 or HACD3 or ENSPPYG00000013472 or ENSPPYG00000016071 or HACD4
   Evidence: PMID 10970790

24. Very-Long-Chain Enoyl Coenzyme A Reductase (HMR_2350), EC 1.3.1.93
   H+ + NADPH + trans,cis-2,9-eicosadienoyl-CoA => 9-eicosenoyl-CoA + NADP+  (cytosol)
   Genes: TECR or TECRL
   Evidence: PMID 10970790

25. Very-Long-Chain 3-Oxoacyl Coenzyme A Synthase (HMR_2353), EC 2.3.1.199
   9-eicosenoyl-CoA + H+ + malonyl-CoA => 3-oxo-11cis-docosenoyl-CoA + CO2 + CoA  (cytosol)
   Genes: ELOVL1 or ELOVL3 or ENSPPYG00000015000 or ELOVL7 or ELOVL2 or ELOVL5 or ENSPPYG00000016794
   Evidence: PMID 10970790

26. Very-Long-Chain 3-Oxoacyl Coenzyme A Reductase (HMR_2354), EC 1.1.1.330
   3-oxo-11cis-docosenoyl-CoA + H+ + NADPH => 3(S)-hydroxy-11-cis-docosenoyl-CoA + NADP+  (cytosol)
   Genes: HSD17B12
   Evidence: PMID 10970790

27. Very-Long-Chain (3R)-3-Hydroxyacyl Coenzyme A Dehydratase (HMR_2355), EC 4.2.1.134
   3(S)-hydroxy-11-cis-docosenoyl-CoA => H2O + trans,cis-2,11-docosadienoyl-CoA  (cytosol)
   Genes: HACD1 or HACD3 or ENSPPYG00000013472 or ENSPPYG00000016071 or HACD4
   Evidence: PMID 10970790

28. Very-Long-Chain Enoyl Coenzyme A Reductase (HMR_2356), EC 1.3.1.93
   H+ + NADPH + trans,cis-2,11-docosadienoyl-CoA => (11Z)-docosenoyl-CoA + NADP+  (cytosol)
   Genes: TECR or TECRL
   Evidence: PMID 10970790

29. Very-Long-Chain 3-Oxoacyl Coenzyme A Synthase (HMR_2361), EC 2.3.1.199
   (6Z,9Z)-octadecadienoyl-CoA + H+ + malonyl-CoA => 3-oxo-eicosadienoyl-CoA + CO2 + CoA  (cytosol)
   Genes: ELOVL1 or ELOVL3 or ENSPPYG00000015000 or ELOVL7 or ELOVL2 or ELOVL5 or ENSPPYG00000016794
   Evidence: PMID 10970790

30. Very-Long-Chain 3-Oxoacyl Coenzyme A Reductase (HMR_2362), EC 1.1.1.330
   3-oxo-eicosadienoyl-CoA + H+ + NADPH => 3(S)-hydroxy-3-oxo-eicosadienoyl-CoA + NADP+  (cytosol)
   Genes: HSD17B12
   Evidence: PMID 10970790

31. Very-Long-Chain (3R)-3-Hydroxyacyl Coenzyme A Dehydratase (HMR_2363), EC 4.2.1.134
   3(S)-hydroxy-3-oxo-eicosadienoyl-CoA => H2O + trans,cis-2,8,11-eicosatrienoyl-CoA  (cytosol)
   Genes: HACD1 or HACD3 or ENSPPYG00000013472 or ENSPPYG00000016071 or HACD4
   Evidence: PMID 10970790

32. Very-Long-Chain Enoyl Coenzyme A Reductase (HMR_2364), EC 1.3.1.93
   H+ + NADPH + trans,cis-2,8,11-eicosatrienoyl-CoA => (8Z,11Z)-eicosadienoyl-CoA + NADP+  (cytosol)
   Genes: TECR or TECRL
   Evidence: PMID 10970790